Organism: Plautia stali symbiont, genome GCA_000180175.2 (Gammaproteobacteria); 11 of 12 orthologous groups of one pathway present.

- ArgA, N-acetylglutamate synthase (COG1246; EC 2.3.1.1): E05_07390 (BAN95505.1, 118 aa), E05_46490 (BAN99415.1, 445 aa)
  L-glutamate + acetyl-CoA = N-acetyl-L-glutamate + CoA + H(+)
- ArgB, N-acetylglutamate kinase (COG0548; EC 2.7.2.8): E05_31260 (BAN97892.1, 258 aa), E05_46490 (BAN99415.1, 445 aa)
  N-acetyl-L-glutamate + ATP = N-acetyl-L-glutamyl 5-phosphate + ADP
- ArgC, N-acetyl-gamma-glutamylphosphate reductase (COG0002; EC 1.2.1.38): E05_31250 (BAN97891.1, 334 aa)
  N-acetyl-L-glutamate 5-semialdehyde + phosphate + NADP(+) = N-acetyl-L-glutamyl 5-phosphate + NADPH + H(+)
- ArgD, Acetylornithine aminotransferase (COG0160; EC 2.6.1.11): E05_23200 (BAN97086.1, 419 aa), E05_27600 (BAN97526.1, 430 aa)
  N(2)-acetyl-L-ornithine + 2-oxoglutarate = N-acetyl-L-glutamate 5-semialdehyde + L-glutamate
- ArgD, Acetylornithine aminotransferase (COG4992; EC 2.6.1.11;EC 2.6.1.17): E05_12070 (BAN95973.1, 406 aa), E05_41080 (BAN98874.1, 405 aa)
  N(2)-acetyl-L-ornithine + 2-oxoglutarate = N-acetyl-L-glutamate 5-semialdehyde + L-glutamate; N-succinyl-(2S,6S)-2,6-diaminopimelate + 2-oxoglutarate = (S)-2-succinylamino-6-oxoheptanedioate + L-glutamate
- ArgE, Acetylornithine deacetylase (COG0624; EC 3.5.1.16): E05_03810 (BAN95147.1, 419 aa), E05_03840 (BAN95150.1, 163 aa), E05_03850 (BAN95151.1, 228 aa), E05_05360 (BAN95302.1, 346 aa), E05_24670 (BAN97233.1, 296 aa), E05_24680 (BAN97234.1, 75 aa), E05_24750 (BAN97241.1, 399 aa), E05_26030 (BAN97369.1, 375 aa), E05_31240 (BAN97890.1, 382 aa)
  N(2)-acetyl-L-ornithine + H2O = L-ornithine + acetate
- CarA, Carbamoylphosphate synthase small subunit (COG0505; EC 6.3.5.5): E05_44340 (BAN99200.1, 347 aa)
  hydrogencarbonate + L-glutamine + 2 ATP + H2O = carbamoyl phosphate + L-glutamate + 2 ADP + phosphate + 2 H(+)
- CarB, Carbamoylphosphate synthase large subunit (COG0458; EC 6.3.5.5): E05_44350 (BAN99201.1, 1074 aa)
  hydrogencarbonate + L-glutamine + 2 ATP + H2O = carbamoyl phosphate + L-glutamate + 2 ADP + phosphate + 2 H(+)
- ArgF, Ornithine carbamoyltransferase (COG0078; EC 2.1.3.3): E05_18800 (BAN96646.1, 335 aa)
  carbamoyl phosphate + L-ornithine = L-citrulline + phosphate + H(+)
- ArgG, Argininosuccinate synthase (COG0137; EC 6.3.4.5): E05_31270 (BAN97893.1, 405 aa)
  L-citrulline + L-aspartate + ATP = 2-(N(omega)-L-arginino)succinate + AMP + diphosphate + H(+)
- ArgH, Argininosuccinate lyase (COG0165; EC 4.3.2.1): E05_09280 (BAN95694.1, 475 aa), E05_31280 (BAN97894.1, 459 aa)
  2-(N(omega)-L-arginino)succinate = fumarate + L-arginine
Not found in this genome: ArgJ (COG1364)

Pathway or system: Arginine biosynthesis.
